Organism: Oryzicola mucosus. Proteins placed by automatic annotation (unreviewed entries).

Other members. Genes: ICI42_03175 (A0A8J6PTE2)

Pathway: purine nucleoside salvage (purine metabolism) in Oryzicola mucosus.
